Organism: Mycobacterium kumamotonense. Proteins placed by automatic annotation (unreviewed entries).

Sub-pathway: IMP from 5-formamido-1-(5-phospho-D-ribosyl)imidazole-4-carboxamide
Step 1 of 1: IMP cyclohydrolase (EC 3.5.4.10); phosphoribosylaminoimidazolecarboxamide formyltransferase (EC 2.1.2.3). Genes: purH (ACT18_01760, A0A1B8SLP0)
  IMP + H2O = 5-formamido-1-(5-phospho-D-ribosyl)imidazole-4-carboxamide [RHEA:18445]
  (6R)-10-formyltetrahydrofolate + 5-amino-1-(5-phospho-beta-D-ribosyl)imidazole-4-carboxamide = 5-formamido-1-(5-phospho-D-ribosyl)imidazole-4-carboxamide + (6S)-5,6,7,8-tetrahydrofolate [RHEA:22192]

Sub-pathway: N(1)-(5-phospho-D-ribosyl)glycinamide from 5-phospho-alpha-D-ribose 1-diphosphate
Step 1 of 2: amidophosphoribosyltransferase (EC 2.4.2.14). Genes: purF (ACT18_22550, A0A1B8S9V7)
  5-phospho-beta-D-ribosylamine + L-glutamate + diphosphate = 5-phospho-alpha-D-ribose 1-diphosphate + L-glutamine + H2O [RHEA:14905]
Step 2 of 2: phosphoribosylamine--glycine ligase (EC 6.3.4.13). Genes: purD (ACT18_11235, A0A1B8SG53)
  5-phospho-beta-D-ribosylamine + glycine + ATP = N(1)-(5-phospho-beta-D-ribosyl)glycinamide + ADP + phosphate + H(+) [RHEA:17453]

Sub-pathway: N(2)-formyl-N(1)-(5-phospho-D-ribosyl)glycinamide from N(1)-(5-phospho-D-ribosyl)glycinamide (10-formyl THF route)
Step 1 of 1: phosphoribosylglycinamide formyltransferase 1 (EC 2.1.2.2). Genes: purN (ACT18_01755, A0A1B8SM30)
  N(1)-(5-phospho-beta-D-ribosyl)glycinamide + (6R)-10-formyltetrahydrofolate = N(2)-formyl-N(1)-(5-phospho-beta-D-ribosyl)glycinamide + (6S)-5,6,7,8-tetrahydrofolate + H(+) [RHEA:15053]

Sub-pathway: 5-amino-1-(5-phospho-D-ribosyl)imidazole from N(2)-formyl-N(1)-(5-phospho-D-ribosyl)glycinamide
Step 1 of 2: phosphoribosylformylglycinamidine synthase (EC 6.3.5.3). Genes: purL (ACT18_11380, A0A1B8SG52), purS (ACT18_11325, A0A1B8SG60)
  N(2)-formyl-N(1)-(5-phospho-beta-D-ribosyl)glycinamide + L-glutamine + ATP + H2O = 2-formamido-N(1)-(5-O-phospho-beta-D-ribosyl)acetamidine + L-glutamate + ADP + phosphate + H(+) [RHEA:17129]
Step 1 of 2: phosphoribosylformylglycinamidine synthase (EC 6.3.5.3); glutaminase (EC 3.5.1.2). Genes: purQ (ACT18_11330, A0A1B8SG41)
  N(2)-formyl-N(1)-(5-phospho-beta-D-ribosyl)glycinamide + L-glutamine + ATP + H2O = 2-formamido-N(1)-(5-O-phospho-beta-D-ribosyl)acetamidine + L-glutamate + ADP + phosphate + H(+) [RHEA:17129]
  L-glutamine + H2O = L-glutamate + NH4(+) [RHEA:15889]
Step 2 of 2: phosphoribosylformylglycinamidine cyclo-ligase (EC 6.3.3.1). Genes: purM (ACT18_14545, A0A1B8SEC6)
  2-formamido-N(1)-(5-O-phospho-beta-D-ribosyl)acetamidine + ATP = 5-amino-1-(5-phospho-beta-D-ribosyl)imidazole + ADP + phosphate + H(+) [RHEA:23032]

Sub-pathway: 5-amino-1-(5-phospho-D-ribosyl)imidazole-4-carboxylate from 5-amino-1-(5-phospho-D-ribosyl)imidazole (N5-CAIR route)
Step 1 of 2: 5-(carboxyamino)imidazole ribonucleotide synthase (EC 6.3.4.18). Genes: purK (ACT18_16925, A0A1B8SD04)
  5-amino-1-(5-phospho-beta-D-ribosyl)imidazole + hydrogencarbonate + ATP = 5-carboxyamino-1-(5-phospho-D-ribosyl)imidazole + ADP + phosphate + 2 H(+) [RHEA:19317]
Step 2 of 2: 5-(carboxyamino)imidazole ribonucleotide mutase (EC 5.4.99.18). Genes: purE (ACT18_16930, A0A1B8SD19)
  5-carboxyamino-1-(5-phospho-D-ribosyl)imidazole + H(+) = 5-amino-1-(5-phospho-D-ribosyl)imidazole-4-carboxylate [RHEA:13193]

Sub-pathway: 5-amino-1-(5-phospho-D-ribosyl)imidazole-4-carboxamide from 5-amino-1-(5-phospho-D-ribosyl)imidazole-4-carboxylate
Step 1 of 2: phosphoribosylaminoimidazolesuccinocarboxamide synthase (EC 6.3.2.6). Genes: purC (ACT18_11290, A0A1B8SG63)
  5-amino-1-(5-phospho-D-ribosyl)imidazole-4-carboxylate + L-aspartate + ATP = (2S)-2-[5-amino-1-(5-phospho-beta-D-ribosyl)imidazole-4-carboxamido]succinate + ADP + phosphate + 2 H(+) [RHEA:22628]
Step 2 of 2: adenylosuccinate lyase (EC 4.3.2.2). Genes: ACT18_11275 (A0A1B8SG47)
  (2S)-2-[5-amino-1-(5-phospho-beta-D-ribosyl)imidazole-4-carboxamido]succinate = 5-amino-1-(5-phospho-beta-D-ribosyl)imidazole-4-carboxamide + fumarate [RHEA:23920]
  N(6)-(1,2-dicarboxyethyl)-AMP = fumarate + AMP [RHEA:16853]

Sub-pathway: formate from 10-formyl-5,6,7,8-tetrahydrofolate
Step 1 of 1: formyltetrahydrofolate deformylase (EC 3.5.1.10). Genes: purU (ACT18_09910, A0A1B8SH42)
  (6R)-10-formyltetrahydrofolate + H2O = (6S)-5,6,7,8-tetrahydrofolate + formate + H(+) [RHEA:19833]

Pathway: IMP biosynthesis via de novo pathway (purine metabolism) in Mycobacterium kumamotonense.
